# External stimuli response > carbon dioxide > sensing and signalling > signal transducer kinase (HT1)

Organism: Triticum turgidum
Source: MapMan bin assignment (PLAZA 5.0)

Genes assigned to this bin (3):
- TRITD7Av1G209280
- TRITD7Bv1G162110
- TRITD6Bv1G077930

Identifier: 26.2.1.2
Parent bin: External stimuli response > carbon dioxide > sensing and signalling
